Tppp
Organism: Rattus norvegicus (translated from human by orthology)
Evidence: text mining, prediction, high-throughput screens or automatic expansion of pathway diagrams; not curated as such by hand
Identifier: A0A5H1ZRV3

Text-mined or predicted regulation:
Rhoa (Transforming protein RhoA) acts on Tppp [REACH; PMID 32033023]
Transcription factors without a cited paper, each regulates transcription of Tppp: A0A8I5ZMQ8, A6KC47, Egr1, Esr1, Foxa1, Mitf, Tfap2c [PAZAR, DoRothEA confidence D]